Oxidoreductases: acting on paired donors, with incorporation or reduction of molecular oxygen. The oxygen incorporated need not be derived from O2 (EC 1.14) in the metabolic network rhea_GIAIC of Giardia intestinalis (strain ATCC 50803 / WB clone C6) (Giardia lamblia)

- nitric oxide dioxygenase: 2 nitric oxide + NADH + 2 O2 <=> NAD(+) + H(+) + 2 nitrate [generic compartment 1]. Genes: HMP_GIAIC. EC 1.14.12.17
- nitric oxide dioxygenase: 2 nitric oxide + NADPH + 2 O2 <=> NADP(+) + H(+) + 2 nitrate [generic compartment 1]. Genes: HMP_GIAIC. EC 1.14.12.17
